Protoheme biosynthesis in Sulfuriferula multivorans

Class: Porphyrin-containing compound metabolism. Proteins placed by automatic annotation (unreviewed entries).

Sub-pathway: protoheme from protoporphyrin-IX
Step 1 of 1: protoporphyrin ferrochelatase (EC 4.98.1.1); coproporphyrin ferrochelatase (EC 4.99.1.9). Genes: hemH (SFMTTN_0491, A0A401JAW3)
  heme b + 2 H(+) = protoporphyrin IX + Fe(2+) [RHEA:22584]
  Fe-coproporphyrin III + 2 H(+) = coproporphyrin III + Fe(2+) [RHEA:49572]
